Phospholipid biosynthesis in Candidatus Contubernalis alkalaceticus Z-7904

Genome GCF_022558445.1 (Other_Bacillota); 2 of 8 orthologous groups present.

- PlsC, 1-acyl-sn-glycerol-3-phosphate acyltransferase (COG0204; EC 2.3.1.51): HUE98_RS10450 (WP_241420590.1, 190 aa)
- CdsA, CDP-diglyceride synthetase (COG0575; EC 2.7.7.41): HUE98_RS06780 (WP_241423094.1, 262 aa)
Not found in this genome: PlsB (COG2937), Cls (COG1502), Psd (COG0688), PgsA (COG0558), PgpA (COG1267), PgpB (COG0671)
